L-valine biosynthesis in Manganibacter manganicus

Class: Amino-acid biosynthesis. Proteins placed by automatic annotation (unreviewed entries).

Sub-pathway: L-valine from pyruvate
Step 1 of 4: acetolactate synthase (EC 2.2.1.6). Genes: BFN67_00710 (A0A1V8RW13), BFN67_00705 (A0A1V8RWU2)
  2 pyruvate + H(+) = (2S)-2-acetolactate + CO2 [RHEA:25249]
Step 2 of 4: ketol-acid reductoisomerase (NADP(+)) (EC 1.1.1.86); ketol-acid reductoisomerase [NAD(P)(+)] (EC 1.1.1.383). Genes: ilvC (BFN67_00745, A0A1V8RW41)
  (2R)-2,3-dihydroxy-3-methylbutanoate + NADP(+) = (2S)-2-acetolactate + NADPH + H(+) [RHEA:22068]
  (2R,3R)-2,3-dihydroxy-3-methylpentanoate + NADP(+) = (S)-2-ethyl-2-hydroxy-3-oxobutanoate + NADPH + H(+) [RHEA:13493]
Step 3 of 4: dihydroxy-acid dehydratase (EC 4.2.1.9). Genes: ilvD (BFN67_07250, A0A1V8RKR0)
  (2R)-2,3-dihydroxy-3-methylbutanoate = 3-methyl-2-oxobutanoate + H2O [RHEA:24809]
  (2R,3R)-2,3-dihydroxy-3-methylpentanoate = (S)-3-methyl-2-oxopentanoate + H2O [RHEA:27694]
Step 4 of 4: branched-chain-amino-acid transaminase (EC 2.6.1.42). Genes: ilvE (BFN67_11810, A0A1V8RUI8)
  L-isoleucine + 2-oxoglutarate = (S)-3-methyl-2-oxopentanoate + L-glutamate [RHEA:24801]
  L-leucine + 2-oxoglutarate = 4-methyl-2-oxopentanoate + L-glutamate [RHEA:18321]
  L-valine + 2-oxoglutarate = 3-methyl-2-oxobutanoate + L-glutamate [RHEA:24813]
Step 4 of 4: branched-chain-amino-acid transaminase (EC 2.6.1.42). Genes: BFN67_06890 (A0A1V8RKK6)
  L-valine + 2-oxoglutarate = 3-methyl-2-oxobutanoate + L-glutamate [RHEA:24813]
  L-leucine + 2-oxoglutarate = 4-methyl-2-oxopentanoate + L-glutamate [RHEA:18321]
  L-isoleucine + 2-oxoglutarate = (S)-3-methyl-2-oxopentanoate + L-glutamate [RHEA:24801]
